Other glycan degradation - Bucephala clangula (common goldeneye)
KEGG pathway bcla00511
Organism: Bucephala clangula (common goldeneye) (Eukaryotes > Animals > Birds > Anseriformes)
Derived from the reference map by orthology, which does not show that the pathway is active here.
Only part of this genome's gene assignments is listed here.
Class: Metabolism > Glycan biosynthesis and metabolism

[Genes]
- MAN2C1 (308448130): alpha-mannosidase [K01191; EC 3.2.1.24]
- MANBA (308443136): beta-mannosidase [K01192; EC 3.2.1.25]
- FUCA1 (308452433): alpha-L-fucosidase [K01206; EC 3.2.1.51]
- FUCA2 (308456976): alpha-L-fucosidase [K01206; EC 3.2.1.51]
- ENGASE (308450763): mannosyl-glycoprotein endo-beta-N-acetylglucosaminidase [K01227; EC 3.2.1.96]
- GLB1 (308440708): beta-galactosidase [K12309; EC 3.2.1.23]
- NEU2 (308447000): sialidase-2/3/4 [K12357; EC 3.2.1.18]
- NEU4 (308447110): sialidase-2/3/4 [K12357; EC 3.2.1.18]
- NEU3 (308455131): sialidase-2/3/4 [K12357; EC 3.2.1.18]
- LOC308449521 (308449521): hexosaminidase [K14459; EC 3.2.1.52]
- HEXD (308450999): hexosaminidase [K14459; EC 3.2.1.52]
- GBA2 (308454899): non-lysosomal glucosylceramidase [K17108; EC 3.2.1.45]
